Organism: Cereibacter azotoformans. Proteins placed by automatic annotation (unreviewed entries).

Sub-pathway: heme A from heme O
Step 1 of 1: heme a synthase (EC 1.17.99.9). Genes: ctaA (C8J28_13226, A0A2T5JPX7)
  Fe(II)-heme o + 2 A + H2O = Fe(II)-heme a + 2 AH2 [RHEA:63388]

Pathway: heme A biosynthesis (porphyrin-containing compound metabolism) in Cereibacter azotoformans.
